Organism: Oricola cellulosilytica. Proteins placed by automatic annotation (unreviewed entries).

Sub-pathway: 2-oxobutanoate from L-threonine
Step 1 of 1: threonine ammonia-lyase (EC 4.3.1.19). Genes: ilvA (E0D97_14950, A0A4R0P8J0)
  L-threonine = 2-oxobutanoate + NH4(+) [RHEA:22108]

Sub-pathway: 2-oxobutanoate from pyruvate
Step 1 of 3: (R)-citramalate synthase (EC 2.3.3.21). Genes: E0D97_09360 (A0A4V2MNS4)
  pyruvate + acetyl-CoA + H2O = (3R)-citramalate + CoA + H(+) [RHEA:19045]

Sub-pathway: L-isoleucine from 2-oxobutanoate
Step 1 of 4: acetolactate synthase (EC 2.2.1.6). Genes: E0D97_06495 (A0A4R0PCJ4), ilvN (E0D97_06485, A0A4R0PF36)
  2 pyruvate + H(+) = (2S)-2-acetolactate + CO2 [RHEA:25249]
Step 2 of 4: ketol-acid reductoisomerase (NADP(+)) (EC 1.1.1.86); ketol-acid reductoisomerase [NAD(P)(+)] (EC 1.1.1.383). Genes: ilvC (E0D97_06440, A0A4R0PCI6)
  (2R)-2,3-dihydroxy-3-methylbutanoate + NADP(+) = (2S)-2-acetolactate + NADPH + H(+) [RHEA:22068]
  (2R,3R)-2,3-dihydroxy-3-methylpentanoate + NADP(+) = (S)-2-ethyl-2-hydroxy-3-oxobutanoate + NADPH + H(+) [RHEA:13493]
Step 3 of 4: dihydroxy-acid dehydratase (EC 4.2.1.9). Genes: ilvD (E0D97_15095, A0A4R0P6K7)
  (2R)-2,3-dihydroxy-3-methylbutanoate = 3-methyl-2-oxobutanoate + H2O [RHEA:24809]
  (2R,3R)-2,3-dihydroxy-3-methylpentanoate = (S)-3-methyl-2-oxopentanoate + H2O [RHEA:27694]
Step 4 of 4: branched-chain-amino-acid transaminase (EC 2.6.1.42). Genes: ilvE (E0D97_07240, A0A4R0PCW4)
  L-isoleucine + 2-oxoglutarate = (S)-3-methyl-2-oxopentanoate + L-glutamate [RHEA:24801]
  L-valine + 2-oxoglutarate = 3-methyl-2-oxobutanoate + L-glutamate [RHEA:24813]
  L-leucine + 2-oxoglutarate = 4-methyl-2-oxopentanoate + L-glutamate [RHEA:18321]

Pathway: L-isoleucine biosynthesis (amino-acid biosynthesis) in Oricola cellulosilytica.
